A KEGG organism pathway
Organism: Candidatus Hydrogenisulfobacillus filiaventi (Prokaryotes > Bacteria > Clostridia > Hydrogenisulfobacillus)
Projected from a reference pathway through KEGG orthologs, so not all of it need apply to this organism.

Reaction sequence 1:
1. D-Glucose 1-phosphate => dTDP-glucose. dTTP + D-Glucose 1-phosphate <=> Diphosphate + dTDP-glucose (R02328, EC 2.7.7.24). Catalysed by glucose-1-phosphate thymidylyltransferase: oleS (R50_0203).
2. dTDP-glucose => dTDP-4-oxo-6-deoxy-D-glucose. dTDP-glucose <=> dTDP-4-oxo-6-deoxy-D-glucose + H2O (R06513, EC 4.2.1.46). Catalysed by dTDP-glucose 4,6-dehydratase: spsJ (R50_0201), R50_0334.
3. dTDP-4-oxo-6-deoxy-D-glucose <=> dTDP-4-dehydro-beta-L-rhamnose (R06514, EC 5.1.3.13). Catalysed by dTDP-4-dehydrorhamnose 3,5-epimerase: spsL (R50_0202).
4. dTDP-4-dehydro-beta-L-rhamnose => dTDP-L-rhamnose. dTDP-L-rhamnose + NADP+ <=> dTDP-4-dehydro-beta-L-rhamnose + NADPH + H+ (R02777, EC 1.1.1.133). Catalysed by dTDP-4-dehydrorhamnose reductase: R50_0399.

The pathway described above: Polyketide sugar unit biosynthesis - Candidatus Hydrogenisulfobacillus filiaventi
KEGG pathway hfv00523
Class: Metabolism > Metabolism of terpenoids and polyketides

Modules complete in this genome:
* dTDP-L-Rha biosynthesis, Glc-1P => dTDP-L-Rha (M00793)
